Regulon: Bv4_081830_goqc targets
Species: Beta vulgaris
Database: PlantRegMap
Method: promoter scan with the factor's binding motif, no further support

Genes with the motif in their promoter (740):
Bv_002151z68, Bv8_201171z2984, Bv8_187631z2790, Bv7_165050_xztj, Bv7_180700_emck, Bv7_159020_afew, Bv8_187970_taqm, Bv_036841z5683, Bv5_107621z1398, Bv8_195030_xfag, Bv7_162050_kzoe, Bv3_059380_haqg, Bv7_169080_scmp, Bv7_162890_hgry, Bv1_012021z98, Bv5_099540_mdqz, Bv7_180451z2686, Bv5_117510_pqof, Bv5_101360_wyjt, Bv8_185440_anjo, Bv3_064720_desq, Bv4_093180_nknt, Bv2_042950_qcqd, Bv4_078110_qxam, Bv6_143741z2025,
Bv8_188560_unzu, Bv3_050730_pwik, Bv1_001840_qpae, Bv1_013271z158, Bv6_130450_umcu, Bv9_206480_isxo, Bv_035331z5083, Bv6_138750_nrfp, Bv_039861z7095, Bv_019571z1213, Bv5_126430_ujxr, Bv9_203210_pypp, Bv6_146710_tkdd, Bv8_194400_ozpy, Bv_005190_prei, Bv7_171400_fise, Bv_032161z3990, Bv2_025210_soor, Bv_012631z390, Bv3_063430_uiic, Bv1_021280_rqfp, Bv_017310_douo, Bv_040470_tfrd, Bv_025500_jwcw, Bv1_015820_oeuc,
Bv_041911z8249, Bv6_139460_qytc, Bv5_100750_ethq, Bv2_037140_qyjg, Bv5_119830_kmyx, Bv_037021z5755, Bv6_144341z2057, Bv_003560_weyi, Bv_012421z379, Bv5_113280_khyf, Bv1_007380_taoh, Bv7_171990_sxrm, Bv5_124761z1715, Bv7_167560_ymgq, Bv3_052460_ahhw, Bv4_079290_khdf, Bv8_199530_hdrr, Bv_038761z6566, Bv8_188121z2823, Bv_041791z8142, Bv9_214060_hwek, Bv8_185350_coot, Bv_001500_ukhq, Bv_023531z1969, Bv2_045910_kejm,
Bv7_165891z2486, Bv6_144470_muac, Bv4_088831z1130, Bv2_045920_gycn, Bv6_137741z1839, Bv9_224890_qmqh, Bv5_098060_ztie, Bv3_057131z724, Bv7_176330_yoqe, Bv_034171z4683, Bv_039911z7108, Bv2_029660_jsni, Bv4_081150_keky, Bv4_079910_ctqi, Bv3_067180_ykdh, Bv6_141070_gixx, Bv4_077860_jqdf, Bv5_107661z1399, Bv1_018890_emiw, Bv1_015970_khmk, Bv_033741z4548, Bv4_095690_giwn, Bv7_164390_fxcc, Bv6_144201z2045, Bv_038001z6219,
Bv4_071710_xxkn, Bv_027220_pyar, Bv6_146750_xfqj, Bv_033811z4569, Bv4_087030_jeer, Bv7_177910_cdct, Bv9_216410_wyqo, Bv_000130_xgwe, Bv5_116210_auzg, Bv2_037430_ypnh, Bv3_068911z866, Bv7_177160_cpmi, Bv9_211430_oict, Bv_041661z8081, Bv_023721z2004, Bv_016331z583, Bv6_144211z2048, Bv1_020741z261, Bv2_034840_gqmz, Bv9_205520_jtrr, Bv9_217290_hqxy, Bv_023340_guqo, Bv_034431z4778, Bv2_031770_mita, Bv2_047201z660,
Bv6_143370_zjmi, Bv4_091760_pgtz, Bv8_187631z2789, Bv3_050400_dcck, Bv6_138400_whec, Bv4_080520_asfa, Bv4_093861z1188, Bv6_143960_yapp, Bv9_215251z3306, Bv9_209610_zafa, Bv5_106801z1377, Bv4_071670_rpwd, Bv4_094030_qkdi, Bv4_079660_uwpd, Bv_021050_pspn, Bv2_044600_drzk, Bv_013221z411, Bv3_067190_wskz, Bv7_171880_cjsp, Bv7_178050_meus, Bv4_091800_ocod, Bv9_205510_opra, Bv_002501z83, Bv6_143061z1998, Bv7_166251z2508,
Bv6_149320_jadj, Bv4_097110_jpuh, Bv_028651z3032, Bv9_208740_spzu, Bv_042071z8394, Bv4_094870_jujt, Bv1_008580_xfzg, Bv7_159030_rtqt, Bv_002200_jshe, Bv_032511z4103, Bv9_207480_tipq, Bv9_226121z3384, Bv5_109360_mnjm, Bv_039430_yooa, Bv3_060580_smcc, Bv1_014341z208, Bv5_109180_tepg, Bv8_188421z2835, Bv6_148500_cagy, Bv6_145390_rsej, Bv7_170820_gjwy, Bv_013450_uatd, Bv7_170780_etrj, Bv_011671z354, Bv_012381z375,
Bv3_059790_gzhp, Bv4_092540_frad, Bv_023981z2041, Bv9_214121z3300, Bv4_090020_kuon, Bv7_164000_fgsn, Bv_022391z1727, Bv5_100800_ijme, Bv1_003800_fwih, Bv5_118320_zcmy, Bv6_134030_uxuh, Bv_023981z2042, Bv9_211330_quws, Bv8_200590_ntfp, Bv7_166160_hftr, Bv_008481z263, Bv_041311z7860, Bv4_096150_cgjw, Bv1_006400_drze, Bv4_086420_hqgp, Bv6_151000_tfjp, Bv6_135750_rfqt, Bv9_214860_sown, Bv_041530_emfk, Bv6_152540_ucsi,
Bv_039641z6972, Bv7_177381z2624, Bv1_004060_xhfp, Bv_029460_yrha, Bv2_029700_pfgu, Bv8_192550_ewce, Bv6_134770_pkma, Bv1_021191z272, Bv7_172280_mipw, Bv4_081130_jiwt, Bv9_222130_rhud, Bv_032561z4117, Bv6_151360_rosm, Bv4_096860_swtw, Bv_039101z6704, Bv4_076690_reof, Bv4_085131z1048, Bv_002850_jxgu, Bv_034281z4743, Bv6_142570_jxeg, Bv5_110251z1483, Bv4_094261z1208, Bv7_166580_udec, Bv9_208720_nxpf, Bv3_067030_dkef,
Bv7_176570_fgjx, Bv1_013630_pcat, Bv3_053280_czdf, Bv5_109630_rksq, Bv4_086410_dhew, Bv9_222140_pnen, Bv_012631z391, Bv1_018660_ttik, Bv3_059670_ddmx, Bv9_207590_sees, Bv6_143891z2029, Bv1_014510_wjkq, Bv5_102970_rtmh, Bv1_005700_swxz, Bv7_174420_caqy, Bv8_185030_xhua, Bv4_096050_hdyf, Bv6_128870_rhsw, Bv7_166670_maiz, Bv1_019580_ydoq, Bv7_157300_nzga, Bv6_138980_ctxx, Bv7_165930_mpxt, Bv3_069221z881, Bv8_201131z2983,
Bv4_081300_apqo, Bv_010760_hejy, Bv1_013710_uqrf, Bv6_151620_dnhd, Bv5_108081z1412, Bv2_025830_fmps, Bv9_225310_xznz, Bv6_138530_ywks, Bv7_162720_rdef, Bv1_008450_wfuk, Bv9_221770_hfmi, Bv_033191z4380, Bv5_116330_cygp, Bv9_210540_qwyq, Bv4_094331z1213, Bv1_022600_rysj, Bv8_196670_ezcs, Bv4_096201z1269, Bv9_213400_rwok, Bv5_119580_dudn, Bv9_209731z3207, Bv2_028710_xwtz, Bv2_029600_arzj, Bv1_020871z267, Bv2_036340_ccce,
Bv4_076880_wwxp, Bv_037601z6044, Bv_032851z4243, Bv9_215360_dxfs, Bv1_021660_ejwm, Bv4_073600_tgue, Bv6_148820_tgcr, Bv6_149150_dnus, Bv_019041z1066, Bv7_162270_todi, Bv4_096621z1282, Bv6_131791z1807, Bv_016100_jutg, Bv_018621z979, Bv3_048950_wrtz, Bv_037800_fwhk, Bv8_187150_ntzf, Bv6_136830_deem, Bv1_002520_txed, Bv_018191z898, Bv_022751z1785, Bv2_038371z489, Bv8_196520_eqtd, Bv2_047201z661, Bv7_171130_aeas,
Bv_026130_yruh, Bv4_079911z962, Bv6_143130_jrau, Bv5_104020_ujut, Bv9_209720_nhtt, Bv9_217000_itsw, Bv3_055410_ufzo, Bv9_225300_jjup, Bv6_144110_stsq, Bv5_119500_cuwt, Bv_030601z3568, Bv1_006600_jood, Bv4_089060_tdho, Bv2_034510_ifim, Bv3_052750_poeh, Bv_034021z4633, Bv4_090341z1138, Bv_019011z1050, Bv7_173891z2602, Bv9_215390_firz, Bv8_189761z2888, Bv_005240_zzjk, Bv9_223950_yrns, Bv_035500_hyqw, Bv_040391z7377,
Bv1_018530_hznk, Bv5_098810_ohxq, Bv_033701z4538, Bv_038111z6265, Bv8_200571z2958, Bv_041791z8143, Bv_005931z184, Bv5_124011z1687, Bv9_222630_jkqo, Bv8_187141z2760, Bv9_220560_zyfa, Bv6_143620_cnch, Bv_028711z3045, Bv8_183110_xwyw, Bv5_105720_xiyd, Bv4_095290_dcnm, Bv2_036751z406, Bv8_200701z2964, Bv5_098910_tosq, Bv1_021841z296, Bv_005070_jjst, Bv_000070_zzqu, Bv8_196261z2938, Bv_031721z3888, Bv_013571z426,
Bv3_054650_cpgx, Bv_037460_gjez, Bv_040501z7435, Bv3_052270_yazi, Bv8_198250_iuuu, Bv9_226050_djpm, Bv7_178610_pjor, Bv4_085800_irgh, Bv_042571z8805, Bv1_016490_ogom, Bv6_134470_cntf, Bv6_138380_kjqf, Bv2_023610_yqof, Bv9_222330_fsfa, Bv2_038371z490, Bv5_098030_aoom, Bv_029421z3243, Bv_036541z5578, Bv7_170210_onnc, Bv9_208231z3149, Bv6_129370_taex, Bv8_191390_hcgd, Bv9_213830_oprt, Bv3_068040_epjf, Bv7_180820_auit,
Bv4_084750_jiks, Bv4_077290_jnyh, Bv2_035081z383, Bv_020291z1337, Bv8_190290_tyoi, Bv3_061860_uwfi, Bv_007131z219, Bv6_139270_nryx, Bv4_085100_icqj, Bv2_030170_sshk, Bv2_025920_fosn, Bv7_168610_xxjt, Bv9_225910_hhwt, Bv5_110231z1481, Bv5_097840_nwyy, Bv4_078310_qzzg, Bv4_096660_dyig, Bv4_075460_fuxt, Bv1_016640_jpjp, Bv6_135430_jkic, Bv1_016340_zfif, Bv_038100_dryj, Bv5_126391z1769, Bv4_097120_scgf, Bv2_023410_qztw,
Bv8_195070_juou, Bv5_113161z1604, Bv_006551z205, Bv8_193570_nkfe, Bv3_050410_owet, Bv_035831z5293, Bv8_198960_wwzw, Bv6_144291z2053, Bv_028141z2918, Bv8_199160_uneq, Bv4_083550_nnme, Bv4_086881z1093, Bv9_208651z3168, Bv_007690_syxm, Bv9_216640_rsoo, Bv6_139170_jszr, Bv2_037050_yhwm, Bv6_128900_npwc, Bv3_051050_qrsy, Bv1_022450_ieyq, Bv6_150660_wqes, Bv6_145391z2097, Bv_034481z4806, Bv8_193920_wipw, Bv4_080950_mxfp,
Bv8_191780_xjma, Bv2_046320_tmaz, Bv5_105961z1366, Bv4_083660_worq, Bv7_175760_ijdh, Bv_037471z5997, Bv7_160320_kstp, Bv9_209731z3206, Bv4_089310_kcsr, Bv_014000_jeqz, Bv_042111z8425, Bv5_103910_hqhp, Bv2_039180_gayd, Bv_016160_sfod, Bv9_219840_yadp, Bv_003541z111, Bv_007391z224, Bv7_178820_eohu, Bv9_222150_tuek, Bv3_070210_hcwg, Bv3_067040_qmhg, Bv5_124680_rnqu, Bv2_047880_zpwj, Bv5_102940_qcrz, Bv9_205460_crqt,
Bv_040411z7386, Bv_013460_qonx, Bv3_070041z910, Bv7_165911z2488, Bv2_044290_czcx, Bv_037230_fkyj, Bv_009351z285, Bv_038511z6474, Bv_031301z3777, Bv7_169670_rimr, Bv7_165981z2495, Bv7_159040_xqku, Bv9_210950_iapk, Bv3_063420_jqsz, Bv4_094261z1207, Bv5_101310_xehr, Bv_022171z1676, Bv7_171680_tumh, Bv1_005040_jdsz, Bv5_103020_mmxt, Bv8_193990_hpwn, Bv1_014370_ynwg, Bv2_042780_fita, Bv_030331z3504, Bv2_028270_dkfz,
Bv4_095620_zjad, Bv5_114420_kcwp, Bv9_226110_qgsj, Bv3_052720_ghoj, Bv6_128540_fqmf, Bv_000471z6, Bv_017391z765, Bv5_107191z1388, Bv8_181610_isxs, Bv7_165891z2485, Bv6_149291z2178, Bv5_102750_cmhg, Bv_034321z4754, Bv_031271z3770, Bv6_130840_zcsg, Bv_027011z2667, Bv_012240_wreh, Bv4_081910_ekxr, Bv2_041330_wzky, Bv1_020740_tpwj, Bv6_129290_kgao, Bv7_164410_pxwo, Bv_040511z7447, Bv9_211191z3250, Bv8_187191z2762,
Bv9_216780_fqah, Bv9_216470_enpi, Bv6_140271z1895, Bv5_125940_mdsr, Bv_020690_ntuw, Bv9_208161z3144, Bv3_056910_oacn, Bv4_082261z985, Bv9_205051z3046, Bv2_043120_nnsx, Bv1_021130_kmjg, Bv2_039390_aygx, Bv_033501z4472, Bv_042331z8603, Bv_020711z1404, Bv4_093671z1180, Bv9_207131z3092, Bv2_034200_yuhq, Bv6_137510_tueg, Bv2_030970_mpjm, Bv7_162570_jsyr, Bv8_195870_rfyd, Bv7_167930_jcux, Bv2_045660_ctpn, Bv9_216590_sogz,
Bv_029421z3245, Bv2_035340_xecp, Bv_033251z4393, Bv4_095270_mnyw, Bv5_112691z1583, Bv5_122550_anjp, Bv_039770_dhhg, Bv2_039241z510, Bv1_012240_pixh, Bv6_144191z2042, Bv_019041z1062, Bv3_058390_kpaa, Bv_039811z7063, Bv_007060_ipna, Bv_033821z4572, Bv_010750_yozs, Bv6_139431z1871, Bv5_119700_wrrt, Bv_004620_pwog, Bv6_132580_zkyr, Bv1_017470_psca, Bv3_064710_rwwh, Bv_014951z499, Bv2_037170_kqeg, Bv6_129110_yusp,
Bv9_207011z3084, Bv_041061z7727, Bv8_190470_fhpe, Bv3_055220_osmq, Bv_039400_wfyj, Bv5_103360_emgs, Bv4_073300_swaf, Bv_007590_xrno, Bv4_094891z1227, Bv9_214300_nfsx, Bv5_112581z1576, Bv_038501z6462, Bv1_013901z187, Bv6_128440_eqnm, Bv4_081380_igyi, Bv5_104911z1357, Bv6_129830_cgqe, Bv6_155870_mnuj, Bv1_021420_nhrm, Bv9_216530_dyiq, Bv1_020691z260, Bv2_028720_kyef, Bv7_176990_iyqa, Bv_024011z2048, Bv5_126830_jtgy,
Bv5_124440_ofsn, Bv4_097421z1300, Bv7_163691z2379, Bv7_172660_uyrz, Bv6_144300_miye, Bv6_143110_pgda, Bv7_178741z2651, Bv3_051570_jtjm, Bv5_108110_ocra, Bv7_165511z2469, Bv8_188600_ctnt, Bv5_115300_cjoq, Bv5_111290_fcct, Bv3_051700_sqdj, Bv8_186000_dpty, Bv5_124020_ksiz, Bv_019571z1216, Bv7_169630_gsed, Bv5_119860_yrix, Bv3_064040_cpzx, Bv_024121z2065, Bv7_164021z2398, Bv_039041z6683, Bv8_181350_ouaf, Bv8_201131z2982,
Bv2_036771z409, Bv6_135160_nqmd, Bv_041061z7736, Bv4_081710_ifnk, Bv3_055630_uscx, Bv5_108160_idhp, Bv8_190310_kiig, Bv2_031280_uige, Bv9_210300_mfjt, Bv9_216920_hwem, Bv4_074310_kzte, Bv1_016350_zekp, Bv_020551z1370, Bv3_056780_teus, Bv_010230_dhga, Bv2_028260_nxuk, Bv_026561z2570, Bv8_187581z2782, Bv_006520_rqwr, Bv_042661z8872, Bv9_210351z3233, Bv9_205800_nsqu, Bv1_022671z310, Bv4_076780_nxng, Bv_024901z2233,
Bv3_059350_gtek, Bv2_043910_atme, Bv1_003020_ckxq, Bv1_011800_wchw, Bv7_159310_gkry, Bv_042951z9130, Bv7_177790_pnzw, Bv8_193080_esym, Bv1_006690_gcmj, Bv_018021z876, Bv6_136420_wgyk, Bv_000851z18, Bv7_177830_tprw, Bv1_011460_nxhk, Bv6_156441z2263, Bv_042311z8593, Bv3_070191z917, Bv5_118690_qeox, Bv4_093731z1184, Bv5_118400_mdpi, Bv_013771z431, Bv6_130850_hfat, Bv5_114670_ugrd, Bv5_105030_epem, Bv1_012150_uyem,
Bv2_029260_fpsj, Bv9_207011z3085, Bv_029241z3194, Bv_014230_iurc, Bv2_025120_nfyw, Bv2_024220_qian, Bv5_124031z1690, Bv8_187690_rjam, Bv6_140271z1896, Bv8_189981z2894, Bv_006371z199, Bv4_075830_hfom, Bv2_040640_hjzw, Bv5_122590_iwym, Bv9_215130_panr, Bv1_014301z206, Bv_031061z3710, Bv_037431z5967, Bv6_133670_scrq, Bv6_140130_ymko, Bv7_165511z2468, Bv7_180070_zhzf, Bv9_226040_itgg, Bv_039661z7004, Bv5_110740_ygnn,
Bv3_058810_ycxy, Bv4_092860_ofcr, Bv_016611z624, Bv1_005930_jsht, Bv5_106740_mznh, Bv9_216420_cpor, Bv7_162180_szrz, Bv5_112520_xcpd, Bv2_045290_kfnw, Bv7_174410_icnd, Bv1_015650_xstx, Bv4_090710_jgof, Bv5_111730_arft, Bv8_185360_aafo, Bv5_124400_fpqe, Bv_001481z36, Bv8_190300_dugp, Bv_039861z7093, Bv6_145970_fwnj, Bv4_078620_rija, Bv5_109710_mfgh, Bv_010731z331, Bv1_012950_cfmo, Bv1_014351z211, Bv2_036360_cdnd,
Bv6_142990_cmqk, Bv5_105370_ecpi, Bv1_006290_wfni, Bv6_148730_ujrk, Bv_007691z242, Bv8_196481z2939, Bv_027571z2806, Bv5_122050_fxpn, Bv1_011880_nour, Bv5_105510_nqjm, Bv6_139351z1868, Bv7_178750_hyug, Bv_042001z8305, Bv5_114310_fqgf, Bv3_066680_goes, Bv_025740_xdin, Bv7_164021z2397, Bv_041021z7679, Bv7_163830_oyxc, Bv7_166501z2519, Bv9_207820_hxjx, Bv_001830_xauc, Bv_016590_eotc, Bv_035821z5288, Bv5_100630_zekf,
Bv3_053850_jmwi, Bv_009080_oxfx, Bv_022161z1673, Bv3_056520_mqpy, Bv2_038181z474, Bv6_144720_eykz, Bv7_164021z2396, Bv3_058590_tmnh, Bv7_174800_ekzq, Bv_027041z2673, Bv_024101z2060, Bv6_145110_fnhu, Bv8_201971z3005, Bv3_065450_zowy, Bv6_149020_tdds
